MapMan bin: Photosynthesis > photophosphorylation > photosystem I > LHC-I complex > component LHCa3
Species: Populus trichocarpa
Database: MapMan bin assignment (PLAZA 5.0)
Identifier: 1.1.4.1.3
Parent bin: Photosynthesis > photophosphorylation > photosystem I > LHC-I complex

Genes assigned to this bin (1):
- LOC7469352 (photosystem I chlorophyll a/b-binding protein 3-1, chloroplastic)
